EMBL GEMs Caenispirillum salinarum AK4: genome-scale metabolic model of Caenispirillum salinarum AK4
Built automatically with CarveMe from the RefSeq genome (Machado et al. 2018, PMID 30192979).

The model has 1669 reactions, 1185 metabolites and 931 genes. Metabolites by compartment: cytosol 843, periplasm 195, extracellular space 147.
The model file names no subsystems; reactions are grouped by the subsystem or pathway that their identifiers have in BiGG, VMH, KEGG or MetaCyc, so a group may be only a fragment of its pathway.

Subsystems (reactions, genes):
- Exchange and demand reactions: 150, 0
- Cofactor and Prosthetic Group Biosynthesis: 139, 119
- Transport, Inner Membrane: 123, 96
- Glycerophospholipid metabolism: 122, 21
- Alternate Carbon Metabolism: 104, 88
- Cell Envelope Biosynthesis: 101, 44
- Nucleotide Salvage Pathway: 84, 63
- Transport, Outer Membrane Porin: 75, 5
- Membrane Lipid Metabolism: 53, 35
- Transport: 50, 70
- Arginine and proline metabolism: 39, 32
- Inorganic Ion Transport and Metabolism: 38, 32
- Oxidative Phosphorylation: 36, 34
- Lipopolysaccharide Biosynthesis / Recycling: 31, 22
- Murein Recycling: 28, 20
- Transport, Outer Membrane: 24, 7
- Glycolysis / Gluconeogenesis: 24, 35
- Transport, extracellular: 22, 19
- Valine, leucine, and isoleucine metabolism: 21, 22
- Purine and Pyrimidine Biosynthesis: 20, 22
- Tyrosine, Tryptophan, and Phenylalanine Metabolism: 20, 27
- PHAs Metabolism: 16, 2
- Reactions with no subsystem: 15, 14
- Histidine metabolism: 15, 17
- Methionine Metabolism: 14, 15
- Folate Metabolism: 14, 11
- Threonine and Lysine Metabolism: 13, 19
- Citric Acid Cycle: 11, 14
- Pyruvate metabolism: 11, 16
- Cysteine Metabolism: 11, 23
- Murein Biosynthesis: 11, 7
- Nitrogen metabolism: 9, 13
- Pentose phosphate pathway: 8, 9
- Tyrosine metabolism: 7, 3
- Amino Acid Metabolism: 7, 5
- Carbohydrates and related molecules: 7, 5
- Amino acids and related molecules: 7, 4
- Glycine and Serine Metabolism: 7, 8
- Anaplerotic Reactions: 7, 10
- Lipids: 6, 4
- Vitamins and Cofactor Biosynthesis: 6, 4
- Alanine and Aspartate Metabolism: 6, 12
- Lysine metabolism: 6, 7
- 4 hydroxyphenylacetate catabolism: 5, 3
- Aromatic Compounds Degradation, B Ketoadipate pathway: 5, 1
- Energy Metabolism: 5, 6
- Glutamate metabolism: 5, 7
- Nucleotides: 4, 3
- TCA cycle: 4, 6
- Methylglyoxal Metabolism: 4, 6
- Valine, leucine and isoleucine degradation: 4, 4
- NAD Metabolism: 4, 3
- Fatty Acid Degradation: 3, 5
- Butanoate metabolism: 3, 2
- Lysine biosynthesis: 3, 2
- Sulfur metabolism: 3, 2
- Other Amino Acid Metabolism: 3, 7
- Folate biosynthesis: 3, 2
- Pyrimidine catabolism: 3, 2
- Polyprenyl Metabolism: 3, 2
- Fatty acid activation: 3, 4
- Central Metabolism: 3, 5
- Glyoxylate and dicarboxylate metabolism: 3, 8
- Glycine, serine, alanine, and threonine metabolism: 3, 3
- Propanoate metabolism: 2, 4
- Nucleotide Metabolism: 2, 2
- Glycerolipid metabolism: 2, 3
- Glycine, serine and threonine metabolism: 2, 2
- Aromatic Compound degradation: 2, 0
- Purine metabolism: 2, 0
- Riboflavin metabolism: 2, 3
- Fructose and mannose metabolism: 2, 2
- Phosphate and sulfur: 2, 0
- Galactose metabolism: 2, 0
- Glyoxylate Metabolism: 2, 2
- Glutathione metabolism: 2, 2
- Biomass and maintenance functions: 2, 2
- Gluconeogenesis: 2, 2
- Respiration: 2, 2
- Nucleotides and nucleic acids: 2, 4
- Benzoate degradation: 1, 2
- Urea cycle and metabolism of amino groups: 1, 1
- Carbohydrate Metabolism: 1, 0
- Coenzymes and prosthetic groups: 1, 1
- Purine metabolism (De novo): 1, 2
- Stickland Reaction: 1, 1
- Redox Metabolism: 1, 1
- beta-Alanine metabolism: 1, 0
- Alternate Carbon and Nitrogen source, Amines and Polyamines Metabolism: 1, 1
- Secondary transporters: 1, 0
- Methane metabolism: 1, 2
- Membrane bioenergetics: 1, 0
- Respiratory chain: 1, 2
- Glycolysis: 1, 0
- One carbon pool by folate: 1, 1
- Membrane Metabolism: 1, 0
- Putative Transporters: 1, 1
- Terpenoid backbone biosynthesis: 1, 1
- Channel-type facilitator: 1, 6
- Starch and sucrose metabolism: 1, 2
- 1 2 Propanediol Catabolism: 1, 1
- Inositol Metabolism: 1, 1
- Other: 1, 0
- Nitrite metabolism: 1, 1
- Aromatic Acid Breakdown: 1, 1
- Fatty Acid Metabolism: 1, 0
- Calvin cycle/Pentose phosphate pathway: 1, 1
- Vitamin B6 metabolism: 1, 1
- Alternate Carbon source: 1, 0
- Carbon fixation: 1, 2
- Oxidoreduction of electron transfer metabolites: 1, 1
- SUCC transport: 1, 1
- SUC transport: 1, 0
- Sulfur Cysteine and methionine metabolism: 1, 1
- Lipopolysaccharide biosynthesis: 1, 0
- Cofactor and Prosthetic Group Metabolism: 1, 3
- ATP-driven transport: 1, 8
- Thiamine metabolism: 1, 1
- Tryptophan metabolism: 1, 2
- Aminosugar metabolism: 1, 1
- UREA CYCLE: 1, 7
- Transport, ABC system: 1, 5
- Pyrimidine metabolism: 1, 0

Biomass reaction Biomass reaction: 0.000215957 10-Formyltetrahydrofolate + 0.497466 L-Alanine + 0.000215957 S-Adenosyl-L-methionine + 0.286451 L-Arginine + 0.233442 L-Asparagine + 0.233442 L-Aspartate + 52.4155 ATP + 0.00504062 Calcium + 0.00504062 Chloride + 0.000557809 Coenzyme A + 9.68419e-05 Co2+ + 0.129292 CTP + 0.000686609 Cu2+ + 0.0886878 L-Cysteine + 0.0253397 DATP + 0.0261638 DCTP + 0.0261638 DGTP + 0.0253397 DTTP + 0.000215957 Flavin adenine dinucleotide oxidized + 0.00650293 Fe2+ + 0.00756142 Fe3+ + 0.254849 L-Glutamine + 0.254849 L-Glutamate + 0.59329 Glycine + 0.208303 GTP + 47.0666 H2O + 0.0917461 L-Histidine + 0.281354 L-Isoleucine + 0.189029 Potassium + 0.436303 L-Leucine + 0.332324 L-Lysine + 0.148832 L-Methionine + 0.00840103 Magnesium + 0.000215957 5,10-Methylenetetrahydrofolate + 0.000669178 Mn2+ + 9.68419e-05 Menaquinol 8 + 0.00177318 Nicotinamide adenine dinucleotide + 0.000432883 Nicotinamide adenine dinucleotide phosphate + 0.179414 L-Phenylalanine + 0.214074 L-Proline + 0.000215957 Pyridoxal 5'-phosphate + 0.000215957 Riboflavin + 0.208977 L-Serine + 0.004201 Sulfate + 0.000215957 5,6,7,8-Tetrahydrofolate + 0.000215957 Thiamine diphosphate + 0.245675 L-Threonine + 0.0550478 L-Tryptophan + 0.133541 L-Tyrosine + 0.0968419 Undecaprenyl-diphospho-N-acetylmuramoyl-(N-acetylglucosamine)-L-ala-D-glu-meso-2,6-diaminopimeloyl-D-ala-D-ala + 0.139553 UTP + 0.409798 L-Valine + 0.000330231 Zinc => 52.2462 ADP + 52.2462 H+ + 52.242 Phosphate + 0.749462 Diphosphate